# Streptomycin biosynthesis - Sphingomonas qomolangmaensis
KEGG pathway sqo00521
Organism: Sphingomonas qomolangmaensis (Prokaryotes > Bacteria > Alphaproteobacteria > Sphingomonas)
Derived from the reference map by orthology, which does not show that the pathway is active here.
Class: Metabolism > Biosynthesis of other secondary metabolites

Streptomycin is an aminocyclitol-aminoglycoside antibiotic produced by Streptomyces griseus. Streptomycin consists of aminocyclitol (streptidine), 6-deoxyhexose (streptose), and N-methyl-L-glucosamine moieties, which are formed by independent biosynthetic pathways. All of the moieties are derived from D-glucose. The streptidine moiety is synthesized via myo-inositol, which is then oxidized at C-1 and transaminated to give scyllo-inosamine. After phosphorylation, the compound is transamidinated by arginine. The same procedure is repeated at the C-3 position. The streptose moiety is made from D-glucose via a dTDP-glucose pathway. The exact biosynthetic route for the N-methyl-L-glucosamine moiety is unknown, though the biosynthetic gene cluster have been proposed.

[dTDP-L-Rha biosynthesis, Glc-1P => dTDP-L-Rha (module M00793, complete in this genome)]
Step 1: D-Glucose 1-phosphate => dTDP-glucose. dTTP + D-Glucose 1-phosphate <=> Diphosphate + dTDP-glucose (R02328, EC 2.7.7.24). Catalysed by glucose-1-phosphate thymidylyltransferase: rfbA (NMP03_13470).
Step 2: dTDP-glucose => dTDP-4-oxo-6-deoxy-D-glucose. dTDP-glucose <=> dTDP-4-oxo-6-deoxy-D-glucose + H2O (R06513, EC 4.2.1.46). Catalysed by dTDP-glucose 4,6-dehydratase: rfbB (NMP03_13480).
Step 3: dTDP-4-oxo-6-deoxy-D-glucose <=> dTDP-4-dehydro-beta-L-rhamnose (R06514, EC 5.1.3.13). Catalysed by dTDP-4-dehydrorhamnose 3,5-epimerase: rfbC (NMP03_13485).
Step 4: dTDP-4-dehydro-beta-L-rhamnose => dTDP-L-rhamnose. dTDP-L-rhamnose + NADP+ <=> dTDP-4-dehydro-beta-L-rhamnose + NADPH + H+ (R02777, EC 1.1.1.133). Catalysed by dTDP-4-dehydrorhamnose reductase: rfbD (NMP03_13475).

[Further reactions]
* D-Glucose 1-phosphate <=> D-Glucose 6-phosphate (R08639, EC 5.4.2.2). Catalysed by phosphoglucomutase: NMP03_14505.
* 1D-myo-Inositol 3-phosphate => myo-Inositol. 1D-myo-Inositol 3-phosphate + H2O <=> myo-Inositol + Orthophosphate (R01187, EC 3.1.3.25). Catalysed by myo-inositol-1(or 4)-monophosphatase: NMP03_03415, NMP03_11155.

[Compounds on the reference map, across all species]
D-Glucose; D-Glucose 6-phosphate; D-Glucose 1-phosphate; myo-Inositol; Streptomycin; dTDP-4-dehydro-beta-L-rhamnose; 2,4,6/3,5-Pentahydroxycyclohexanone; dTDP-glucose; Streptidine 6-phosphate; Streptomycin 6-phosphate; 1-Amino-1-deoxy-scyllo-inositol; Dihydrostreptomycin 6-phosphate; 1-Amino-1-deoxy-scyllo-inositol 4-phosphate; 1-Guanidino-1-deoxy-scyllo-inositol 4-phosphate; 1D-1-Guanidino-3-amino-1,3-dideoxy-scyllo-inositol; dTDP-L-rhamnose; dTDP-L-dihydrostreptose; 1D-myo-Inositol 3-phosphate; 1-Guanidino-1-deoxy-scyllo-inositol; 1D-1-Guanidino-1-deoxy-3-dehydro-scyllo-inositol; O-(1->4)-alpha-L-Dihydrostreptosyl-streptidine 6-phosphate; NDP-N-methyl-L-glucosamine; N1-Amidinostreptamine 6-phosphate; dTDP-4-oxo-6-deoxy-D-glucose

[Modules complete in this genome]
* dTDP-L-Rha biosynthesis, Glc-1P => dTDP-L-Rha (M00793)

[Related pathways]
* Polyketide sugar unit biosynthesis
